L-methionine biosynthesis via de novo pathway in Lichenibacterium ramalinae

Class: Amino-acid biosynthesis. Proteins placed by automatic annotation (unreviewed entries).

Sub-pathway: L-homoserine from L-aspartate
Step 1 of 3: aspartate kinase (EC 2.7.2.4). Genes: D3272_19065 (A0A4Q2RAW1)
  L-aspartate + ATP = 4-phospho-L-aspartate + ADP [RHEA:23776]
Step 2 of 3: aspartate-semialdehyde dehydrogenase (EC 1.2.1.11). Genes: asd (D3272_12465, A0A4Q2RBN4)
  L-aspartate 4-semialdehyde + phosphate + NADP(+) = 4-phospho-L-aspartate + NADPH + H(+) [RHEA:24284]

Sub-pathway: O-succinyl-L-homoserine from L-homoserine
Step 1 of 1: homoserine O-succinyltransferase (EC 2.3.1.46). Genes: metAS (D3272_03530, A0A4Q2RIQ4)
  L-homoserine + succinyl-CoA = O-succinyl-L-homoserine + CoA [RHEA:22008]

Sub-pathway: L-homocysteine from O-succinyl-L-homoserine
Step 1 of 1. Genes: metZ (D3272_20855, A0A4Q2R8J6)
  O-succinyl-L-homoserine + hydrogen sulfide = L-homocysteine + succinate [RHEA:27826]

Sub-pathway: L-methionine from L-homocysteine (MetH route)
Step 1 of 1: methionine synthase (EC 2.1.1.13). Genes: D3272_08465 (A0A4V1RIT9)
  (6S)-5-methyl-5,6,7,8-tetrahydrofolate + L-homocysteine = (6S)-5,6,7,8-tetrahydrofolate + L-methionine [RHEA:11172]

Not placed at a step:
Other members. Genes: D3272_09330 (A0A4Q2RGU6)
